PD-L1 expression and PD-1 checkpoint pathway in cancer - Saimiri boliviensis boliviensis (Bolivian squirrel monkey)
KEGG pathway sbq05235
Organism: Saimiri boliviensis boliviensis (Bolivian squirrel monkey) (Eukaryotes > Animals > Mammals > Primates)
Genes are placed on KEGG's reference pathway by orthology. The organism may not use every step.
Class: Human Diseases > Cancer: overview

Programmed cell death 1 (PD1) and its ligand (PDL1) are key regulatory physiological immune checkpoints that maintain self-tolerance in the organism by regulating the degree of activation of T and B  cells amongst other immune cell types. In solid tumors, the PD-1/PD-L1 inhibitory pathway can be (mis-)used to silence the immune system by increasing the expression of PD-L1 on the tumor cell surface. Up-regulation of PD-L1 is caused by activation of pro-survival pathways MAPK and PI3K/Akt as well as transcriptional factors HIF-1, STAT3 and NF-kappa B. The MAPK and PI3K signalling pathways are activated by gene mutations and growth factors. PD-L1 on tumor cells may then engage the PD-1 receptors resulting in suppression of T-cell mediated immune response. Therapeutic antibodies blocking the PD-1/PD-L1 pathway by targeting PD-L1 or PD-1 are highly effective in rescuing T cell anti-tumor effector functions.

[Interactions and regulation (reference wiring, genes placed by orthology)]
- HIF1A induces expression of CD274.
- EGF activates EGFR.
- EGFR activates HRAS/KRAS/NRAS and PIK3CB group (PIK3CB, PIK3CA, PIK3CD, PIK3R1, PIK3R2, PIK3R3).
- PIK3CB group activates Phosphatidylinositol-3,4,5-trisphosphate.
- Phosphatidylinositol-3,4,5-trisphosphate activates AKT1/AKT2/AKT3.
- AKT1/AKT2/AKT3 activates CHUK/IKBKB/IKBKG by phosphorylation.
- AKT1/AKT2/AKT3 indirectly activates MTOR.
- MTOR activates RPS6KB2/RPS6KB1 by phosphorylation.
- CHUK/IKBKB/IKBKG phosphorylates NFKBIB/NFKBIA/NFKBIE.
- NFKBIB/NFKBIA/NFKBIE dissociates from NFKB1/RELA.
- NFKB1/RELA induces expression of CD274.
- HRAS/KRAS/NRAS activates RAF1.
- RAF1 activates MAP2K1/MAP2K2 by phosphorylation.
- MAP2K1/MAP2K2 activates MAPK3/MAPK1 by phosphorylation.
- MAPK3/MAPK1 activates FOS/JUN.
- FOS/JUN induces expression of CD274.
- EML4/ALK activates HRAS/KRAS/NRAS and PIK3CB group.
- PTEN has lost its interaction with Phosphatidylinositol-3,4,5-trisphosphate.
- IFNG activates IFNGR1/IFNGR2.
- IFNGR1/IFNGR2 activates HRAS/KRAS/NRAS, PIK3CB group and JAK1.
- JAK1 activates STAT1/STAT3 by phosphorylation.
- STAT1/STAT3 induces expression of CD274.
- TLR2/TLR4/101052925 [TLR9] activates the complex of MYD88 + TIRAP and the complex of TICAM1 + TICAM2.
- The complex of MYD88 + TIRAP indirectly activates TRAF6.
- TRAF6 indirectly activates MAP2K1/MAP2K2.
- MAPK3/MAPK1 activates NFATC2/NFATC3.
- NFATC2/NFATC3 induces expression of CD274.
- The complex of TICAM1 + TICAM2 indirectly activates CHUK/IKBKB/IKBKG.
- NFKB1/RELA dissociates from NFKBIB/NFKBIA/NFKBIE.
- CD274 activates PDCD1.
- PDCD1 binds PTPN6/PTPN11/101033019 [PTPN11].
- PTPN6/PTPN11/101033019 [PTPN11] indirectly induces expression of BATF2/BATF3/BATF.
- PTPN6/PTPN11/101033019 [PTPN11] indirectly inhibits CSNK2A1/CSNK2A2/CSNK2B.
- PTPN6/PTPN11/101033019 [PTPN11] inhibits PRKCQ.
- PTPN6/PTPN11/101033019 [PTPN11] inhibits PIK3CB group, ZAP70 and MAPK3/MAPK1 by dephosphorylation.
- CSNK2A1/CSNK2A2/CSNK2B inhibits PTEN.
- PTEN inhibits Phosphatidylinositol-3,4,5-trisphosphate by dephosphorylation.
- ZAP70 activates LAT by phosphorylation.
- LAT binds PLCG1.
- PLCG1 activates D-myo-Inositol 1,4,5-trisphosphate and Diacylglycerol.
- Diacylglycerol activates RASGRP1.
- RASGRP1 activates HRAS/KRAS/NRAS.
- MAPK3/MAPK1 activates FOS/JUN by phosphorylation.
- AKT1/AKT2/AKT3 activates JUN.
- JUN activates FOS/JUN.
- PRKCQ activates NFKB1/RELA.
- CD4 binds LCK.
- LCK activates ZAP70 by phosphorylation.
- The complex of 101031681 [TRBV] + CD247 indirectly activates PIK3CB group.
- The complex of 101031681 [TRBV] + CD247 activates MAP3K3/101043439 [MAP3K3].
- MAP3K3/101043439 [MAP3K3] activates MAP2K3 and MAP2K6 by phosphorylation.
- MAP2K6 activates MAPK14 group (MAPK14, MAPK12, MAPK13, MAPK11) by phosphorylation.
- MAP2K3 activates MAPK14 group by phosphorylation.
- Calcium cation activates PPP3CB group (PPP3CB, PPP3CA, PPP3CC, PPP3R2, PPP3R1) and RASGRP1.
- PPP3CB group activates NFATC2/NFATC3 by dephosphorylation.
- CD28 activates PIK3CB group and PRKCQ.

[Genes]
- PIK3CB (101027982): phosphatidylinositol 4,5-bisphosphate 3-kinase catalytic subunit beta isoform isoform X1 [K00922; EC 2.7.1.153]
- PIK3CA (101029768): phosphatidylinositol 4,5-bisphosphate 3-kinase catalytic subunit alpha isoform [K00922; EC 2.7.1.153]
- PIK3CD (101052779): phosphatidylinositol 4,5-bisphosphate 3-kinase catalytic subunit delta isoform isoform X1 [K00922; EC 2.7.1.153]
- PTEN (101039215): phosphatidylinositol 3,4,5-trisphosphate 3-phosphatase and dual-specificity protein phosphatase PTEN [K01110; EC 3.1.3.16, 3.1.3.48, 3.1.3.67]
- PLCG1 (101046976): LOW QUALITY PROTEIN: 1-phosphatidylinositol 4,5-bisphosphate phosphodiesterase gamma-1 [K01116; EC 3.1.4.11]
- NFKB1 (101035787): nuclear factor NF-kappa-B p105 subunit isoform X1 [K02580]
- NFKBIB (104650103): NF-kappa-B inhibitor beta [K02581]
- PIK3R1 (101032496): phosphatidylinositol 3-kinase regulatory subunit alpha isoform X1 [K02649]
- PIK3R2 (101033359): phosphatidylinositol 3-kinase regulatory subunit beta [K02649]
- PIK3R3 (101050592): phosphatidylinositol 3-kinase regulatory subunit gamma isoform X1 [K02649]
- HRAS (101047663): GTPase HRas isoform X2 [K02833]
- CSNK2A1 (101039128): casein kinase II subunit alpha [K03097; EC 2.7.11.1]
- CSNK2A2 (101048418): casein kinase II subunit alpha' [K03097; EC 2.7.11.1]
- CSNK2B (101027852): casein kinase II subunit beta [K03115]
- TRAF6 (101033308): TNF receptor-associated factor 6 isoform X1 [K03175; EC 2.3.2.27]
- PPP3CB (101032266): serine/threonine-protein phosphatase 2B catalytic subunit beta isoform isoform X1 [K04348; EC 3.1.3.16]
- PPP3CA (101035788): serine/threonine-protein phosphatase 2B catalytic subunit alpha isoform isoform X1 [K04348; EC 3.1.3.16]
- PPP3CC (101045514): serine/threonine-protein phosphatase 2B catalytic subunit gamma isoform isoform X4 [K04348; EC 3.1.3.16]
- RASGRP1 (101030982): RAS guanyl-releasing protein 1 [K04350]
- EGF (101052478): pro-epidermal growth factor [K04357]
- EGFR (101047461): epidermal growth factor receptor [K04361; EC 2.7.10.1]
- RAF1 (101054052): RAF proto-oncogene serine/threonine-protein kinase isoform X2 [K04366; EC 2.7.11.1]
- MAP2K1 (101040361): dual specificity mitogen-activated protein kinase kinase 1 [K04368; EC 2.7.12.2]
- MAP2K2 (101036151): dual specificity mitogen-activated protein kinase kinase 2 [K04369; EC 2.7.12.2]
- MAPK3 (101038546): mitogen-activated protein kinase 3 [K04371; EC 2.7.11.24]
- MAPK1 (101043202): mitogen-activated protein kinase 1 [K04371; EC 2.7.11.24]
- FOS (101046701): proto-oncogene c-Fos [K04379]
- MAP3K3 (101035755): mitogen-activated protein kinase kinase kinase 3 isoform X2 [K04421; EC 2.7.11.25]
- 101043439: LOW QUALITY PROTEIN: mitogen-activated protein kinase kinase kinase 3-like [K04421; EC 2.7.11.25]
- MAP2K3 (101034633): dual specificity mitogen-activated protein kinase kinase 3 isoform X2 [K04432; EC 2.7.12.2]
- MAP2K6 (101030219): dual specificity mitogen-activated protein kinase kinase 6 isoform X1 [K04433; EC 2.7.12.2]
- MAPK14 (101037444): mitogen-activated protein kinase 14 isoform X1 [K04441; EC 2.7.11.24]
- MAPK12 (101040899): mitogen-activated protein kinase 12 isoform X1 [K04441; EC 2.7.11.24]
- MAPK13 (101044137): mitogen-activated protein kinase 13 [K04441; EC 2.7.11.24]
- MAPK11 (101052690): mitogen-activated protein kinase 11 [K04441; EC 2.7.11.24]
- JUN (101043809): transcription factor AP-1 [K04448]
- AKT1 (101034861): RAC-alpha serine/threonine-protein kinase [K04456; EC 2.7.11.1]
- AKT2 (101040766): RAC-beta serine/threonine-protein kinase isoform X1 [K04456; EC 2.7.11.1]
- AKT3 (101045714): RAC-gamma serine/threonine-protein kinase isoform X1 [K04456; EC 2.7.11.1]
- CHUK (101044006): inhibitor of nuclear factor kappa-B kinase subunit alpha [K04467; EC 2.7.11.10]
- IFNG (101033464): interferon gamma [K04687]
- RPS6KB2 (101033758): ribosomal protein S6 kinase beta-2 isoform X1 [K04688; EC 2.7.11.1]
- RPS6KB1 (101038541): ribosomal protein S6 kinase beta-1 isoform X1 [K04688; EC 2.7.11.1]
- STAT3 (101049662): signal transducer and activator of transcription 3 [K04692]
- MYD88 (101052794): myeloid differentiation primary response protein MyD88 [K04729]
- NFKBIA (101048714): NF-kappa-B inhibitor alpha [K04734]
- RELA (101035406): transcription factor p65 [K04735]
- ALK (101044905): ALK tyrosine kinase receptor [K05119; EC 2.7.10.1]
- IFNGR1 (101054160): interferon gamma receptor 1 isoform X1 [K05132]
- IFNGR2 (101050965): interferon gamma receptor 2 [K05133]
- TIRAP (101038715): toll/interleukin-1 receptor domain-containing adapter protein isoform X1 [K05403]
- TICAM2 (104651565): TIR domain-containing adapter molecule 2 [K05409]
- PTPN6 (101032306): tyrosine-protein phosphatase non-receptor type 6 isoform X4 [K05697; EC 3.1.3.48]
- TICAM1 (101041287): TIR domain-containing adapter molecule 1 [K05842]
- LCK (101041579): tyrosine-protein kinase Lck isoform X2 [K05856; EC 2.7.10.2]
- NFKBIE (101043382): LOW QUALITY PROTEIN: NF-kappa-B inhibitor epsilon [K05872]
- PPP3R2 (101039659): calcineurin subunit B type 2 [K06268]
- PPP3R1 (104650539): calcineurin subunit B type 1 [K06268]
- CD3D (101029738): T-cell surface glycoprotein CD3 delta chain [K06450]
- CD3E (101030803): T-cell surface glycoprotein CD3 epsilon chain [K06451]
- CD3G (101029105): T-cell surface glycoprotein CD3 gamma chain [K06452]
- CD247 (101046414): T-cell surface glycoprotein CD3 zeta chain isoform X1 [K06453]
- CD4 (101028824): T-cell surface glycoprotein CD4 [K06454]
- CD28 (101043195): T-cell-specific surface glycoprotein CD28 isoform X1 [K06470]
- PDCD1 (101044440): programmed cell death protein 1 [K06744]
- CD274 (101031473): programmed cell death 1 ligand 1 isoform X1 [K06745]
- MTOR (101047083): serine/threonine-protein kinase mTOR [K07203; EC 2.7.11.1]
- IKBKB (101052971): inhibitor of nuclear factor kappa-B kinase subunit beta [K07209; EC 2.7.11.10]
- IKBKG (101043425): NF-kappa-B essential modulator isoform X1 [K07210]
- PTPN11 (101031381): tyrosine-protein phosphatase non-receptor type 11 [K07293; EC 3.1.3.48]
- 101033019: LOW QUALITY PROTEIN: tyrosine-protein phosphatase non-receptor type 11-like [K07293; EC 3.1.3.48]
- ZAP70 (101036932): tyrosine-protein kinase ZAP-70 [K07360; EC 2.7.10.2]
- LAT (101048116): linker for activation of T-cells family member 1 isoform X6 [K07362]
- KRAS (101047035): GTPase KRas isoform X1 [K07827]
- NRAS (101036877): GTPase NRas [K07828]
- HIF1A (101044689): hypoxia-inducible factor 1-alpha isoform X2 [K08268]
- BATF2 (101029507): basic leucine zipper transcriptional factor ATF-like 2 isoform X1 [K09034]
- BATF3 (101042691): basic leucine zipper transcriptional factor ATF-like 3 [K09034]
- BATF (101050184): basic leucine zipper transcriptional factor ATF-like [K09034]
- TLR2 (101045472): toll-like receptor 2 [K10159]
- TLR4 (101043935): toll-like receptor 4 isoform X1 [K10160]
- 101052925: toll-like receptor 9 isoform X3 [K10161]
- 101031681: uncharacterized protein LOC101031681 [K10785]
- JAK1 (101031615): tyrosine-protein kinase JAK1 [K11217; EC 2.7.10.2]
- STAT1 (101030811): signal transducer and activator of transcription 1-alpha/beta [K11220]
- EML4 (101039462): echinoderm microtubule-associated protein-like 4 isoform X2 [K15420]
- NFATC2 (101049490): nuclear factor of activated T-cells, cytoplasmic 2 isoform X1 [K17332]
- NFATC3 (101040060): nuclear factor of activated T-cells, cytoplasmic 3 isoform X1 [K17333]
- PRKCQ (101035951): protein kinase C theta type [K18052; EC 2.7.11.13]
